Organism: Manihot esculenta
Source: MapMan bin assignment (MapMan store resource 540)

Genes assigned to this bin (2):
- LOC110600955 (peroxisomal (S)-2-hydroxy-acid oxidase)
- LOC110604412 ((S)-2-hydroxy-acid oxidase GLO1)

MapMan bin: Photosynthesis > photorespiration > glycolate oxidase
Identifier: 1.3.2
Parent bin: Photosynthesis > photorespiration
